One carbon pool by folate - Staphylococcus parequorum
KEGG pathway spak00670
Organism: Staphylococcus parequorum (Prokaryotes > Bacteria > Bacilli > Staphylococcus)
The steps and any description are KEGG's general ones. This genome's genes are matched to them by orthology.
Only part of this genome's gene assignments is listed here.
Class: Metabolism > Metabolism of cofactors and vitamins

[Reactions]
* 5,10-Methylenetetrahydrofolate <=> 5,10-Methenyltetrahydrofolate. 5,10-Methylenetetrahydrofolate + NADP+ <=> 5,10-Methenyltetrahydrofolate + NADPH (R01220, EC 1.5.1.5). Catalysed by methylenetetrahydrofolate dehydrogenase (NADP+) / methenyltetrahydrofolate cyclohydrolase: folD (AAA453_11535).
* 5,10-Methenyltetrahydrofolate <=> 10-Formyltetrahydrofolate. 5,10-Methenyltetrahydrofolate + H2O <=> 10-Formyltetrahydrofolate + H+ (R01655, EC 3.5.4.9). Catalysed by methylenetetrahydrofolate dehydrogenase (NADP+) / methenyltetrahydrofolate cyclohydrolase: folD.
* L-Methionine => S-Adenosyl-L-methionine. Orthophosphate + Diphosphate + S-Adenosyl-L-methionine <=> ATP + L-Methionine + H2O (R00177, EC 2.5.1.6). Catalysed by S-adenosylmethionine synthetase: metK (AAA453_07210).
* Tetrahydrofolate <=> 5,10-Methylenetetrahydrofolate. [Protein]-S8-aminomethyldihydrolipoyllysine + Tetrahydrofolate <=> Dihydrolipoylprotein + 5,10-Methylenetetrahydrofolate + Ammonia (R04125, EC 2.1.2.10). Catalysed by glycine cleavage system T protein (aminomethyltransferase): gcvT (AAA453_08435).
* 5,10-Methenyltetrahydrofolate => Folinic acid. Folinic acid <=> 5,10-Methenyltetrahydrofolate + H2O (R02300, EC 2.1.2.10). Catalysed by glycine cleavage system T protein (aminomethyltransferase): gcvT.
* 10-Formyltetrahydrofolate => Tetrahydrofolate. 10-Formyltetrahydrofolate + H2O <=> Formate + Tetrahydrofolate (R00944, EC 3.5.1.10). Catalysed by formyltetrahydrofolate deformylase: purU (AAA453_07025).
* L-Homocysteine => L-Methionine. S-Methyl-L-methionine + L-Homocysteine <=> 2 L-Methionine (R11063, EC 2.1.1.10). Catalysed by homocysteine S-methyltransferase: mmuM (AAA453_13875).

[Other genes on the map]
* lpdA (AAA453_11360): dihydrolipoyl dehydrogenase [K00382; EC 1.8.1.4]
* gcvH (AAA453_12315): glycine cleavage system H protein [K02437]
